Organism: Bradyrhizobium australiense. Proteins placed by automatic annotation (unreviewed entries).

Other members. Genes: shc (HCN58_16620, A0A7Y4LWH7)

Pathway: hopanoid biosynthesis (secondary metabolite biosynthesis) in Bradyrhizobium australiense.
